Organism: Alistipes communis. Proteins placed by automatic annotation (unreviewed entries).

Sub-pathway: isopentenyl diphosphate from 1-deoxy-D-xylulose 5-phosphate
Step 1 of 6: 1-deoxy-D-xylulose-5-phosphate reductoisomerase (EC 1.1.1.267). Genes: dxr (A5CBH24_19270, A0A4Y1WVZ0)
  2-C-methyl-D-erythritol 4-phosphate + NADP(+) = 1-deoxy-D-xylulose 5-phosphate + NADPH + H(+) [RHEA:13717]
Step 2 of 6: 2-C-methyl-D-erythritol 4-phosphate cytidylyltransferase (EC 2.7.7.60). Genes: ispD (A5CBH24_26470, A0A4Y1WXW7)
  2-C-methyl-D-erythritol 4-phosphate + CTP + H(+) = 4-CDP-2-C-methyl-D-erythritol + diphosphate [RHEA:13429]
Step 3 of 6: 4-(cytidine 5'-diphospho)-2-C-methyl-D-erythritol kinase (EC 2.7.1.148). Genes: ispE (A5CBH24_26310, A0A4Y1WYY1)
  4-CDP-2-C-methyl-D-erythritol + ATP = 4-CDP-2-C-methyl-D-erythritol 2-phosphate + ADP + H(+) [RHEA:18437]
Step 4 of 6: 2-C-methyl-D-erythritol 2,4-cyclodiphosphate synthase (EC 4.6.1.12). Genes: ispF (A5CBH24_25180, A0A3D3YQ43)
  4-CDP-2-C-methyl-D-erythritol 2-phosphate = 2-C-methyl-D-erythritol 2,4-cyclic diphosphate + CMP [RHEA:23864]
Step 5 of 6: (E)-4-hydroxy-3-methylbut-2-enyl-diphosphate synthase (flavodoxin) (EC 1.17.7.3). Genes: ispG (A5CBH24_13750, A0A4Y1WTB7)
  (2E)-4-hydroxy-3-methylbut-2-enyl diphosphate + oxidized [flavodoxin] + H2O + 2 H(+) = 2-C-methyl-D-erythritol 2,4-cyclic diphosphate + reduced [flavodoxin] [RHEA:43604]
Step 6 of 6: 4-hydroxy-3-methylbut-2-enyl diphosphate reductase (EC 1.17.7.4). Genes: ispH (A5CBH24_11940, A0A3D3YP79)
  dimethylallyl diphosphate + 2 oxidized [2Fe-2S]-[ferredoxin] + H2O = (2E)-4-hydroxy-3-methylbut-2-enyl diphosphate + 2 reduced [2Fe-2S]-[ferredoxin] + 2 H(+) [RHEA:24825]
  isopentenyl diphosphate + 2 oxidized [2Fe-2S]-[ferredoxin] + H2O = (2E)-4-hydroxy-3-methylbut-2-enyl diphosphate + 2 reduced [2Fe-2S]-[ferredoxin] + 2 H(+) [RHEA:24488]

Pathway: isopentenyl diphosphate biosynthesis via DXP pathway (isoprenoid biosynthesis) in Alistipes communis.
